MapMan bin: Protein translocation > peroxisome > importomer translocation system > receptor polyubiquitination system
Species: Asparagus officinalis
Database: MapMan bin assignment (PLAZA 5.0)
Identifier: 23.4.1.4
Parent bin: Protein translocation > peroxisome > importomer translocation system
Child terms with annotated genes: Protein translocation > peroxisome > importomer translocation system > receptor polyubiquitination system > component Pex2 (1); Protein translocation > peroxisome > importomer translocation system > receptor polyubiquitination system > component Pex10 (1)

Protein translocation > peroxisome > importomer translocation system > receptor polyubiquitination system > component Pex2 (1):
- evm.TU.AsparagusV1_05.1906.V1.1

Protein translocation > peroxisome > importomer translocation system > receptor polyubiquitination system > component Pex10 (1):
- evm.TU.AsparagusV1_03.1214.V1.1
